EMBL GEMs Prevotella saccharolytica JCM 17484: Central Metabolism
Organism: Prevotella saccharolytica JCM 17484
3 reactions and 2 genes.
The model file names no subsystems; reactions are grouped by the subsystem or pathway that their identifiers have in BiGG, VMH, KEGG or MetaCyc, so a group may be only a fragment of its pathway.

reaction | equation | compartment | EC | gene rule | PMID
Inositol 2-dehydrogenase | Myo-Inositol + NAD+ => H+ + NADH + 2-Inosose | cytosol | 1.1.1.18 | WP_025799574.1 | -
Pyruvate synthase | CoA + Pyruvate + Ferredoxin (oxidized form 4:2) => Acetyl-CoA + CO2 + H+ + Ferredoxin (reduced form 4:2) | cytosol | - | - | -
Pyruvate,phosphate dikinase. | ATP + Phosphate + Pyruvate => AMP + H+ + Phosphoenolpyruvate + Diphosphate | cytosol | 2.7.9.1 | WP_025796905.1 | -